Pentose and glucuronate interconversions - Petrimonas sp. IBARAKI
KEGG pathway pet00040
Organism: Petrimonas sp. IBARAKI (Prokaryotes > Bacteria > Bacteroidota > Petrimonas)
The steps and any description are KEGG's general ones. This genome's genes are matched to them by orthology.
Only part of this genome's gene assignments is listed here.
Class: Metabolism > Carbohydrate metabolism

## Reactions
  UDP-glucose <=> UDP-glucuronate. UDP-glucose + H2O + 2 NAD+ <=> UDP-glucuronate + 2 NADH + 2 H+ (R00286, EC 1.1.1.22). Catalysed by UDPglucose 6-dehydrogenase: PEIBARAKI_4577.
  D-Xylulose <=> D-Xylulose 5-phosphate. ATP + D-Xylulose <=> ADP + D-Xylulose 5-phosphate (R01639, EC 2.7.1.17). Catalysed by xylulokinase: PEIBARAKI_4107, PEIBARAKI_6313.
  D-Glucuronate <=> D-Fructuronate (R01482, EC 5.3.1.12). Catalysed by glucuronate isomerase: PEIBARAKI_5134.
  D-Galacturonate <=> D-Tagaturonate (R01983, EC 5.3.1.12). Catalysed by glucuronate isomerase: PEIBARAKI_5134.
  L-Xylulose <=> L-Xylulose 1-phosphate. ATP + L-Xylulose <=> ADP + L-Xylulose 1-phosphate (R01902, EC 2.7.1.5). Catalysed by rhamnulokinase: PEIBARAKI_5048.
  2-Dehydro-3-deoxy-D-xylonate <=> Pyruvate. 2-Dehydro-3-deoxy-D-xylonate <=> Pyruvate + Glycolaldehyde (R01782, EC 4.1.2.28). Catalysed by 2-dehydro-3-deoxy-D-pentonate aldolase: PEIBARAKI_6813.
  D-Xylose <=> D-Xylulose (R01432, EC 5.3.1.5). Catalysed by xylose isomerase: PEIBARAKI_4108.
  D-Xylulose <=> D-Lyxose (R01898, EC 5.3.1.15). Catalysed by D-lyxose ketol-isomerase: PEIBARAKI_4175, PEIBARAKI_4917.
  D-Tagaturonate <=> D-Fructuronate (R11624, EC 5.1.2.7). Catalysed by tagaturonate epimerase: PEIBARAKI_5133, PEIBARAKI_6286.
  D-Ribulose 5-phosphate <=> D-Xylulose 5-phosphate (R01529, EC 5.1.3.1). Catalysed by ribulose-phosphate 3-epimerase: PEIBARAKI_4275.
  D-Arabinose <=> D-Ribulose (R01577, EC 5.3.1.3). Catalysed by L-fucose/D-arabinose isomerase: PEIBARAKI_4033, PEIBARAKI_4378.
  D-Ribulose <=> D-Ribulose 5-phosphate. ATP + D-Ribulose <=> ADP + D-Ribulose 5-phosphate (R01526, EC 2.7.1.16). Catalysed by L-ribulokinase: PEIBARAKI_4046.
  D-Ribulose 1-phosphate <=> Glycerone phosphate + Glycolaldehyde (R12696, EC 4.1.2.17). Catalysed by L-fuculose-phosphate aldolase: PEIBARAKI_5055.
  L-Arabinose <=> L-Ribulose (R01761, EC 5.3.1.4). Catalysed by L-arabinose isomerase: PEIBARAKI_6110, PEIBARAKI_6120.
  L-Ribulose <=> L-Ribulose 5-phosphate. ATP + L-Ribulose <=> ADP + L-Ribulose 5-phosphate (R02439, EC 2.7.1.16). Catalysed by L-ribulokinase: PEIBARAKI_4046.
  L-Ribulose 5-phosphate <=> L-Xylulose 5-phosphate (R03244, EC 5.1.3.22). Catalysed by L-ribulose-5-phosphate 3-epimerase: PEIBARAKI_5651, PEIBARAKI_6521.
